Organism: Durio zibethinus
Source: MapMan bin assignment (PLAZA 5.0)

Genes assigned to this bin (7):
Duzib132G0175 Duzib093G0140 Duzib132G0936 Duzib052G1044 Duzib116G0326 Duzib187G1136 Duzib264G0251

MapMan bin: Amino acid metabolism > biosynthesis > aspartate family > aspartate-derived amino acids > isoleucine > valine/leucine/isoleucine aminotransferase
Identifier: 4.1.2.2.8.6
Parent bin: Amino acid metabolism > biosynthesis > aspartate family > aspartate-derived amino acids > isoleucine
